Organism: Magnolia biondii
Source: MapMan bin assignment (PLAZA 5.0)

Genes assigned to this bin (1):
- MBI15_g19419_MAGBIO

MapMan bin: Amino acid metabolism > degradation > branched-chain amino acid > isovaleryl-CoA-dehydrogenase (IVDH)
Identifier: 4.2.7.3
Parent bin: Amino acid metabolism > degradation > branched-chain amino acid
